Organism: Ananas comosus
Source: MapMan bin assignment (PLAZA 5.0)

Genes assigned to this bin (1):
- LOC109706704 (receptor-like protein kinase)

MapMan bin: External stimuli response > damage > Pep-elicitor peptide receptor kinase (PEPR)
Identifier: 26.8.2
Parent bin: External stimuli response > damage
